A KEGG organism pathway
Organism: Brucella suis 1330 (Prokaryotes > Bacteria > Alphaproteobacteria > Brucella)
The steps and any description are KEGG's general ones. This genome's genes are matched to them by orthology.

Reaction sequence 1
1. Oxaloacetate => Phosphoenolpyruvate. ATP + Oxaloacetate <=> ADP + Phosphoenolpyruvate + CO2 (R00341, EC 4.1.1.49). Catalysed by phosphoenolpyruvate carboxykinase (ATP): pckA (BR2089).
2. Phosphoenolpyruvate <=> 2-Phospho-D-glycerate. 2-Phospho-D-glycerate <=> Phosphoenolpyruvate + H2O (R00658, EC 4.2.1.11). Catalysed by enolase 1/2/3: eno (BR1132).
3. 2-Phospho-D-glycerate <=> 3-Phospho-D-glycerate (R01518, EC 5.4.2.11). Catalysed by 2,3-bisphosphoglycerate-dependent phosphoglycerate mutase: gpm (BRA1052).
4. 3-Phospho-D-glycerate <=> 3-Phospho-D-glyceroyl phosphate. ATP + 3-Phospho-D-glycerate <=> ADP + 3-Phospho-D-glyceroyl phosphate (R01512, EC 2.7.2.3). Catalysed by phosphoglycerate kinase: pgk (BR1729).
5. 3-Phospho-D-glyceroyl phosphate <=> D-Glyceraldehyde 3-phosphate. D-Glyceraldehyde 3-phosphate + Orthophosphate + NAD+ <=> 3-Phospho-D-glyceroyl phosphate + NADH + H+ (R01061, EC 1.2.1.12). Catalysed by glyceraldehyde 3-phosphate dehydrogenase (phosphorylating): gap (BR1728).
6. D-Glyceraldehyde 3-phosphate <=> Glycerone phosphate (R01015, EC 5.3.1.1). Catalysed by triosephosphate isomerase (TIM): tpiA-1 (BR1138).
7. Glycerone phosphate + D-Glyceraldehyde 3-phosphate <=> D-Fructose 1,6-bisphosphate. D-Fructose 1,6-bisphosphate <=> Glycerone phosphate + D-Glyceraldehyde 3-phosphate (R01068, EC 4.1.2.13). Catalysed by fructose-bisphosphate aldolase, class II: fbaA (BRA0871).
8. D-Fructose 1,6-bisphosphate => D-Fructose 6-phosphate. D-Fructose 1,6-bisphosphate + H2O <=> D-Fructose 6-phosphate + Orthophosphate (R00762, EC 3.1.3.11). Catalysed by fructose-1,6-bisphosphatase I: fbp (BRA0872); fructose-1,6-bisphosphatase II / sedoheptulose-1,7-bisphosphatase: glpX (BR1273).

Reaction sequence 2
1. Pyruvate + Thiamin diphosphate => 2-(alpha-Hydroxyethyl)thiamine diphosphate. Pyruvate + Thiamin diphosphate <=> 2-(alpha-Hydroxyethyl)thiamine diphosphate + CO2 (R00014, EC 1.2.4.1). Catalysed by pyruvate dehydrogenase E1 component subunit alpha: pdhA (BR1129); pyruvate dehydrogenase E1 component subunit beta: pdhB (BR1128).
2. 2-(alpha-Hydroxyethyl)thiamine diphosphate + Enzyme N6-(lipoyl)lysine <=> [Dihydrolipoyllysine-residue acetyltransferase] S-acetyldihydrolipoyllysine + Thiamin diphosphate (R03270, EC 1.2.4.1). Catalysed by pyruvate dehydrogenase E1 component subunit alpha: pdhA; pyruvate dehydrogenase E1 component subunit beta: pdhB.
3. [Dihydrolipoyllysine-residue acetyltransferase] S-acetyldihydrolipoyllysine <=> Acetyl-CoA + Enzyme N6-(dihydrolipoyl)lysine. Acetyl-CoA + Enzyme N6-(dihydrolipoyl)lysine <=> CoA + [Dihydrolipoyllysine-residue acetyltransferase] S-acetyldihydrolipoyllysine (R02569, EC 2.3.1.12). Catalysed by pyruvate dehydrogenase E2 component (dihydrolipoyllysine-residue acetyltransferase): aceF (BR1127), BRA0033.
- Alternative to steps 1-3: Pyruvate => Acetyl-CoA. Pyruvate + CoA + NAD+ <=> Acetyl-CoA + CO2 + NADH + H+ (R00209, EC 1.2.1.104). Catalysed by pyruvate dehydrogenase E1 component subunit alpha: pdhA; pyruvate dehydrogenase E1 component subunit beta: pdhB; dihydrolipoyl dehydrogenase: lpdA-1 (BR1126), lpdA-2 (BR1918), lpdA-3 (BRA0527); pyruvate dehydrogenase E2 component (dihydrolipoyllysine-residue acetyltransferase): aceF, BRA0033.
4. Enzyme N6-(dihydrolipoyl)lysine <=> Enzyme N6-(lipoyl)lysine. Enzyme N6-(dihydrolipoyl)lysine + NAD+ <=> Enzyme N6-(lipoyl)lysine + NADH + H+ (R07618, EC 1.8.1.4). Catalysed by dihydrolipoyl dehydrogenase: lpdA-1, lpdA-2, lpdA-3.

Reaction sequence 3 (genes listed for only part of it)
1. alpha-D-Glucose => alpha-D-Glucose 6-phosphate. ATP + alpha-D-Glucose <=> ADP + alpha-D-Glucose 6-phosphate (R01786, EC 2.7.1.2). Catalysed by glucokinase: glk (BRA1049).
2. alpha-D-Glucose 6-phosphate <=> D-Fructose 6-phosphate (R13199, EC 5.3.1.9). Catalysed by glucose-6-phosphate isomerase: pgi (BR0285).
3. D-Fructose 6-phosphate => D-Fructose 1,6-bisphosphate. Reaction R00756 or R05805. No gene is listed for this step.
4. D-Fructose 1,6-bisphosphate <=> Glycerone phosphate + D-Glyceraldehyde 3-phosphate. Reaction R01068 (fbaA), as in step 7 of reaction sequence 1.
5. Glycerone phosphate <=> D-Glyceraldehyde 3-phosphate. Reaction R01015 (tpiA-1), as in step 6 of reaction sequence 1.
6. D-Glyceraldehyde 3-phosphate <=> 3-Phospho-D-glyceroyl phosphate. Reaction R01061 (gap), as in step 5 of reaction sequence 1.
7. 3-Phospho-D-glyceroyl phosphate <=> 3-Phospho-D-glycerate. Reaction R01512 (pgk), as in step 4 of reaction sequence 1.
8. 3-Phospho-D-glycerate <=> 2-Phospho-D-glycerate. Reaction R01518 (gpm), as in step 3 of reaction sequence 1.
9. 2-Phospho-D-glycerate <=> Phosphoenolpyruvate. Reaction R00658 (eno), as in step 2 of reaction sequence 1.
10. Phosphoenolpyruvate => Pyruvate. ATP + Pyruvate <=> ADP + Phosphoenolpyruvate (R00200, EC 2.7.1.40). Catalysed by pyruvate kinase: pyk (BR1748).

Further reactions
- alpha-D-Glucose <=> beta-D-Glucose (R01602, EC 5.1.3.3). Catalysed by aldose 1-epimerase: galM (BR0857).
- beta-D-Glucose => beta-D-Glucose 6-phosphate. ATP + beta-D-Glucose <=> ADP + beta-D-Glucose 6-phosphate (R01600, EC 2.7.1.2). Catalysed by glucokinase: glk.
- alpha-D-Glucose 6-phosphate <=> beta-D-Glucose 6-phosphate (R02739, EC 5.3.1.9). Catalysed by glucose-6-phosphate isomerase: pgi.
- alpha-D-Glucose 6-phosphate <=> beta-D-Fructose 6-phosphate (R02740, EC 5.3.1.9). Catalysed by glucose-6-phosphate isomerase: pgi.
- Pyruvate <=> Phosphoenolpyruvate. ATP + Pyruvate + Orthophosphate <=> AMP + Phosphoenolpyruvate + Diphosphate (R00206, EC 2.7.9.1). Catalysed by pyruvate, orthophosphate dikinase: ppdK (BR0500).
- Acetate => Acetyl-CoA. ATP + Acetate + CoA <=> AMP + Diphosphate + Acetyl-CoA (R00235, EC 6.2.1.1). Catalysed by acetyl-CoA synthetase: BR1811, BRA0450.
- Acetaldehyde <=> Acetate. Acetaldehyde + NAD+ + H2O <=> Acetate + NADH + H+ (R00710, EC 1.2.1.3). Catalysed by aldehyde dehydrogenase (NAD+): BRA0673, BRA1014.
- Acetaldehyde <=> Acetate. Acetaldehyde + NADP+ + H2O <=> Acetate + NADPH + H+ (R00711, EC 1.2.1.-). Catalysed by aldehyde dehydrogenase: BR0202.
- Ethanol <=> Acetaldehyde. Ethanol + NAD+ <=> Acetaldehyde + NADH + H+ (R00754, EC 1.1.1.1). Catalysed by alcohol dehydrogenase: BRA0734; alcohol dehydrogenase, propanol-preferring: BR0203, BR1061.
- D-Glucose 1-phosphate <=> alpha-D-Glucose 6-phosphate (R00959, EC 5.4.2.2). Catalysed by phosphoglucomutase: pgm (BR0058).

This pathway is Glycolysis / Gluconeogenesis - Brucella suis 1330.
KEGG pathway bms00010
Class: Metabolism > Carbohydrate metabolism

Modules complete in this genome
- Glycolysis, core module involving three-carbon compounds (M00002)
- Gluconeogenesis, oxaloacetate => fructose-6P (M00003)
- Pyruvate oxidation, pyruvate => acetyl-CoA (M00307)
